UMP biosynthesis via de novo pathway in Papaver somniferum

Class: Pyrimidine metabolism. Proteins placed by automatic annotation (unreviewed entries).

Sub-pathway: (S)-dihydroorotate from bicarbonate
Step 1 of 3: carbamoyl-phosphate synthase (ammonia) (EC 6.3.4.16). Genes: C5167_006344 (A0A4Y7JH13), C5167_048354 (A0A4Y7KLA3)
  hydrogencarbonate + NH4(+) + 2 ATP = carbamoyl phosphate + 2 ADP + phosphate + 2 H(+) [RHEA:18029]
Step 2 of 3: aspartate carbamoyltransferase (EC 2.1.3.2). Genes: C5167_023843 (A0A4Y7JLU8), C5167_032436 (A0A4Y7K8P2)
  carbamoyl phosphate + L-aspartate = N-carbamoyl-L-aspartate + phosphate + H(+) [RHEA:20013]
Step 3 of 3: dihydroorotase (EC 3.5.2.3). Genes: C5167_005052 (A0A4Y7JCH6), C5167_048696 (A0A4Y7KLJ6)
  (S)-dihydroorotate + H2O = N-carbamoyl-L-aspartate + H(+) [RHEA:24296]

Sub-pathway: orotate from (S)-dihydroorotate (quinone route)
Step 1 of 1: dihydroorotate dehydrogenase (quinone) (EC 1.3.5.2). Genes: C5167_001695 (A0A4Y7KVV3)
  (S)-dihydroorotate + a quinone = orotate + a quinol [RHEA:30187]

Sub-pathway: UMP from orotate
Step 2 of 2: orotidine-5'-phosphate decarboxylase (EC 4.1.1.23); orotate phosphoribosyltransferase (EC 2.4.2.10). Genes: C5167_003840 (A0A4Y7KZC9), C5167_045802 (A0A4Y7LEF8)
  orotidine 5'-phosphate + H(+) = UMP + CO2 [RHEA:11596]
  orotidine 5'-phosphate + diphosphate = orotate + 5-phospho-alpha-D-ribose 1-diphosphate [RHEA:10380]

Not placed at a step:
Other members. Genes: C5167_039488 (A0A4Y7IFQ3), C5167_009052 (A0A4Y7JZ71), C5167_050534 (A0A4Y7KSB5)
